Reactions with no subsystem in Penicillium antarcticum (part 6 of 11)
Subsystem of Pantarcticum (Penicillium-GEMs), a genome-scale metabolic model of Penicillium antarcticum. It holds 2379 reactions and 1644 genes.

1078. no name OXALATE--COA-LIGASE-RXN
   ATP + CoA + oxalate => AMP + oxalyl-CoA + diphosphate  (CCO-CYTOSOL)
   Genes: PENSP6T00000000392

1079. malate dehydrogenation
   (S)-malate + NAD+ <=> NADH + oxaloacetate + H+  (CCO-CYTOSOL)
   Genes: PENSP6T00000005127 or PENSP6T00000008255

1080. no name ENZRXN-6802
   ATP + L-aspartate => ADP + L-aspartyl-4-phosphate  (CCO-CYTOSOL)
   Genes: PENSP6T00000004827

1081. no name ENZRXN-12386
   L-aspartyl-4-phosphate + NADPH + H+ => L-aspartate-semialdehyde + NADP+ + phosphate  (CCO-CYTOSOL)
   Genes: PENSP6T00000004357

1082. L-homoserine:NADP+ oxidoreductase
   L-aspartate-semialdehyde + NADPH => L-homoserine + NADP+  (CCO-CYTOSOL)
   Genes: PENSP6T00000009834

1083. L-homoserine:NAD+ oxidoreductase
   L-aspartate-semialdehyde + NADH => L-homoserine + NAD+  (CCO-CYTOSOL)
   Genes: PENSP6T00000009834

1084. no name _2.3.1.97-RXN
   glycyl-peptide + myristoyl-CoA <=> CoA + N-tetradecanoylglycyl-peptide  (CCO-CYTOSOL)
   Genes: PENSP6T00000001770

1085. no name ENZRXN-984
   (R)-benzylsuccinyl-CoA + an oxidized electron-transfer flavoprotein + H+ => a reduced electron-transfer flavoprotein + (E)-2-benzylidenesuccinyl-CoA  (CCO-CYTOSOL)
   Genes: PENSP6T00000005224

1086. no name ENZRXN-21369
   decanoyl-CoA + an oxidized electron-transfer flavoprotein + H+ => a reduced electron-transfer flavoprotein + trans-dec-2-enoyl-CoA  (CCO-CYTOSOL)
   Genes: PENSP6T00000008251

1087. no name ENZRXN-22038
   (3R)-hydroxydecanoyl-CoA <=> trans-dec-2-enoyl-CoA + H2O  (CCO-CYTOSOL)
   Genes: PENSP6T00000001838

1088. no name ENZRXN-20736
   trans-dec-2-enoyl-CoA + H2O => (S)-3-hydroxydecanoyl-CoA  (CCO-CYTOSOL)
   Genes: PENSP6T00000002785 or PENSP6T00000008268

1089. no name ENZRXN-20737
   (S)-3-hydroxydecanoyl-CoA + NAD+ => 3-oxodecanoyl-CoA + NADH + H+  (CCO-CYTOSOL)
   Genes: PENSP6T00000006318 or PENSP6T00000011567

1090. no name ENZRXN-20738
   CoA + 3-oxodecanoyl-CoA => acetyl-CoA + octanoyl-CoA  (CCO-CYTOSOL)
   Genes: PENSP6T00000001025 or PENSP6T00000005624

1091. no name DIENOYLCOAREDUCT-ENZRXN
   NADP+ + trans-dec-2-enoyl-CoA <=> NADPH + H+ + trans-Delta2, cis-Delta4-decadienoyl-CoA  (CCO-CYTOSOL)
   Genes: PENSP6T00000010476

1092. no name ENZRXN-22423
   L-cystathionine + H2O => 2-oxobutanoate + ammonium + L-cysteine  (CCO-CYTOSOL)
   Genes: PENSP6T00000009108

1093. no name ENZRXN-703
   N5-methyl--tetrahydropteroyl tri-L-glutamate + L-homocysteine => tetrahydropteroyl tri-L-glutamate + L-methionine  (CCO-CYTOSOL)
   Genes: PENSP6T00000008656

1094. no name ENZRXN66-18789
   3-phospho-L-serine + H2O => phosphate + L-serine  (CCO-CYTOSOL)
   Genes: PENSP6T00000010574

1095. no name ENZRXN-12555
   oxygen + 4-hydroxyphenylpyruvate => CO2 + homogentisate  (CCO-CYTOSOL)
   Genes: PENSP6T00000005067 or PENSP6T00000005938

1096. no name ENZRXN-21869
   dimethylallyl diphosphate + 4-hydroxyphenylpyruvate => 3-dimethylallyl-4-hydroxyphenylpyruvate + diphosphate  (CCO-CYTOSOL)
   Genes: PENSP6T00000006136

1097. no name ENZRXN-21871
   3-dimethylallyl-4-hydroxyphenylpyruvate + oxygen => CO2 + 3-dimethylallyl-4-hydroxymandelate  (CCO-CYTOSOL)
   Genes: PENSP6T00000001417 or PENSP6T00000003149 or PENSP6T00000003388 or PENSP6T00000004138 or PENSP6T00000006633

1098. no name ENZRXN-21872
   3-dimethylallyl-4-hydroxymandelate + oxygen => CO2 + 3-dimethylallyl-4-hydroxybenzoate + H2O  (CCO-CYTOSOL)
   Genes: PENSP6T00000001417 or PENSP6T00000003149 or PENSP6T00000003388 or PENSP6T00000004138 or PENSP6T00000006633

1099. no name PREPHENATE-DEHYDROGENASE-NADP+-RXN
   NADP+ + prephenate <=> CO2 + NADPH + 4-hydroxyphenylpyruvate  (CCO-CYTOSOL)
   Genes: PENSP6T00000010618

1100. no name ENZRXN-18212
   crotonyl-CoA + NADPH + H+ => butanoyl-CoA + NADP+  (CCO-CYTOSOL)
   Genes: PENSP6T00000008682

1101. no name ENZRXN-14486
   CO2 + crotonyl-CoA + NADPH => (2S)-ethylmalonyl-CoA + NADP+  (CCO-CYTOSOL)
   Genes: PENSP6T00000008682

1102. acyl-ACP-hydrolase
   a hexanoyl-[acyl-carrier-protein] + H2O => a holo-[acyl-carrier protein] + hexanoate  (CCO-CYTOSOL)
   Genes: PENSP6T00000000358 or PENSP6T00000010267

1103. long-chain-fatty-acid-CoA ligase
   ATP + CoA + hexanoate => AMP + hexanoyl-CoA + diphosphate  (CCO-CYTOSOL)
   Genes: PENSP6T00000008418

1104. olivetol synthase (triketide synthase)
   hexanoyl-CoA + 2 malonyl-CoA + 2 H+ => 2 CO2 + 2 CoA + 3,5-dioxodecanoyl-CoA  (CCO-CYTOSOL)
   Genes: PENSP6T00000002804

1105. no name ENZRXN-20821
   3,5-dioxodecanoyl-CoA => CoA + triketide pyrone + H+  (CCO-CYTOSOL)
   Genes: PENSP6T00000002804

1106. olivetol synthase (tetraketide synthase)
   3,5-dioxodecanoyl-CoA + malonyl-CoA + H+ => CO2 + CoA + 3,5,7-trioxododecanoyl-CoA  (CCO-CYTOSOL)
   Genes: PENSP6T00000002804

1107. enoyl-ACP reductase
   a hexanoyl-[acyl-carrier-protein] + NADP+ <=> a trans hex-2-enoyl-[acp] + NADPH  (CCO-CYTOSOL)
   Genes: PENSP6T00000000358 or PENSP6T00000010267

1108. 3-hydroxypalmitoyl-[acyl-carrier-protein] dehydratase
   a (3R)-3-hydroxyhexanoyl-[acp] <=> a trans hex-2-enoyl-[acp] + H2O  (CCO-CYTOSOL)
   Genes: PENSP6T00000000358 or PENSP6T00000010267

1109. 3-oxoacyl-[acyl-carrier-protein] synthase
   a hexanoyl-[acyl-carrier-protein] + a malonyl-[acp] => a 3-oxo-octanoyl-[acp] + a holo-[acyl-carrier protein] + CO2  (CCO-CYTOSOL)
   Genes: PENSP6T00000003639 or PENSP6T00000011350

1110. no name ENZRXN-21692
   a hexanoyl-[acyl-carrier-protein] + malonyl-CoA + H+ => a 3-oxo-octanoyl-[acp] + CO2 + CoA  (CCO-CYTOSOL)
   Genes: PENSP6T00000003639

1111. acetoacetyl-[acyl-carrier protein] reductase
   an acetoacetyl-[acp] + NADPH + H+ => a (3R)-3-hydroxybutanoyl-[acp] + NADP+  (CCO-CYTOSOL)
   Genes: PENSP6T00000003639 or PENSP6T00000011350

1112. 3-hydroxypalmitoyl-[acyl-carrier-protein] dehydratase
   a (3R)-3-hydroxybutanoyl-[acp] <=> a crotonyl-[acp] + H2O  (CCO-CYTOSOL)
   Genes: PENSP6T00000000358 or PENSP6T00000010267

1113. long-chain-fatty-acid-CoA ligase
   arachidate + ATP + CoA => AMP + icosanoyl-CoA + diphosphate  (CCO-CYTOSOL)
   Genes: PENSP6T00000008418

1114. long-chain-fatty-acid-CoA ligase
   ATP + tridecanoate + CoA => AMP + 6-trans-tridecenoyl-CoA + diphosphate  (CCO-CYTOSOL)
   Genes: PENSP6T00000008418

1115. 3-oxoacyl-[acyl-carrier-protein] synthase
   tridecanoyl-[acp] + a malonyl-[acp] => a holo-[acyl-carrier protein] + 3-oxopentadecanoyl-[acp] + CO2  (CCO-CYTOSOL)
   Genes: PENSP6T00000003639 or PENSP6T00000011350

1116. 3-oxoacyl-[acyl-carrier-protein] reductase
   3-oxopentadecanoyl-[acp] + NADPH <=> 3-hydroxypentadecanoyl-[acp] + NADP+  (CCO-CYTOSOL)
   Genes: PENSP6T00000003639 or PENSP6T00000011350

1117. 3-hydroxypalmitoyl-[acyl-carrier-protein] dehydratase
   3-hydroxypentadecanoyl-[acp] <=> trans-pentadec-2-enoyl-[acp] + H2O  (CCO-CYTOSOL)
   Genes: PENSP6T00000000358 or PENSP6T00000010267

1118. enoyl-ACP reductase
   pentadecanoyl-[acp] + NADP+ <=> trans-pentadec-2-enoyl-[acp] + NADPH  (CCO-CYTOSOL)
   Genes: PENSP6T00000000358 or PENSP6T00000010267

1119. no name RXN-16393
   ATP + CoA + laurate => AMP + lauroyl-CoA + diphosphate  (CCO-CYTOSOL)
   Genes: PENSP6T00000004377 or PENSP6T00000008418

1120. no name ENZRXN-23855
   dodecanal + NAD+ + H2O <=> laurate + NADH + 2 H+  (CCO-CYTOSOL)
   Genes: PENSP6T00000002847

1121. 3-oxoacyl-[acyl-carrier-protein] synthase
   a dodecanoyl-[acp] + a malonyl-[acp] => a 3-oxo-myristoyl-[acp] + a holo-[acyl-carrier protein] + CO2  (CCO-CYTOSOL)
   Genes: PENSP6T00000003639 or PENSP6T00000011350

1122. 3-oxoacyl-[acyl-carrier-protein] reductase
   a 3-oxo-myristoyl-[acp] + NADPH <=> NADP+ + a (3R)-3-hydroxymyristoyl-[acp]  (CCO-CYTOSOL)
   Genes: PENSP6T00000003639 or PENSP6T00000011350

1123. 3-hydroxypalmitoyl-[acyl-carrier-protein] dehydratase
   a (3R)-3-hydroxymyristoyl-[acp] <=> a trans tetradec-2-enoyl-[acp] + H2O  (CCO-CYTOSOL)
   Genes: PENSP6T00000000358 or PENSP6T00000010267

1124. enoyl-ACP reductase
   a myristoyl-[acp] + NADP+ <=> NADPH + a trans tetradec-2-enoyl-[acp]  (CCO-CYTOSOL)
   Genes: PENSP6T00000000358 or PENSP6T00000010267

1125. condensing enzyme
   a dodecanoyl-[acp] + a malonyl-[acp] + H+ => a 3-oxo-myristoyl-[acp] + a holo-[acyl-carrier protein] + CO2  (CCO-CYTOSOL)
   Genes: PENSP6T00000011350

1126. no name ENZRXN-21695
   a dodecanoyl-[acp] + malonyl-CoA + H+ => a 3-oxo-myristoyl-[acp] + CO2 + CoA  (CCO-CYTOSOL)
   Genes: PENSP6T00000003639

1127. long-chain-fatty-acid-CoA ligase
   ATP + CoA + heptadecanoate => AMP + heptadecanoyl-CoA + diphosphate  (CCO-CYTOSOL)
   Genes: PENSP6T00000008418

1128. stearoyl-CoA 9-desaturase
   a heptodecanoyl-[acp] + NADH + oxygen => heptadecenoyl-[acp] + NAD+ + 2 H2O  (CCO-CYTOSOL)
   Genes: PENSP6T00000009792 or PENSP6T00000010772

1129. enoyl-ACP reductase
   a heptodecanoyl-[acp] + NADP+ <=> trans-heptadec-2-enoyl-[acp] + NADPH  (CCO-CYTOSOL)
   Genes: PENSP6T00000000358 or PENSP6T00000010267

1130. 3-hydroxypalmitoyl-[acyl-carrier-protein] dehydratase
   3-hydroxyheptadecanoyl-[acp] <=> trans-heptadec-2-enoyl-[acp] + H2O  (CCO-CYTOSOL)
   Genes: PENSP6T00000000358 or PENSP6T00000010267

1131. long-chain-fatty-acid-CoA ligase
   ATP + CoA + a hexadecenoates => AMP + a hexadecenoyl-CoA (n-C16:1CoA) + diphosphate  (CCO-CYTOSOL)
   Genes: PENSP6T00000008418

1132. oleate delta-12 desaturase
   hexadecenoyl-[acp] + NADH + oxygen => a (2E,7Z)-hexadeca-2,7-dienoyl-[acp] + NAD+ + 2 H2O  (CCO-CYTOSOL)
   Genes: PENSP6T00000003684

1133. long-chain-fatty-acid-CoA ligase
   ATP + CoA + pelargonate => AMP + nonanoyl-CoA + diphosphate  (CCO-CYTOSOL)
   Genes: PENSP6T00000008418

1134. 3-oxoacyl-[acyl-carrier-protein] synthase
   nonanoyl-[acp] + a malonyl-[acp] => a holo-[acyl-carrier protein] + 3-oxoundecanoyl-[acp] + CO2  (CCO-CYTOSOL)
   Genes: PENSP6T00000003639 or PENSP6T00000011350

1135. 3-oxoacyl-[acyl-carrier-protein] reductase
   3-oxoundecanoyl-[acp] + NADPH <=> 3-hydroxyundecanoyl-[acp] + NADP+  (CCO-CYTOSOL)
   Genes: PENSP6T00000003639 or PENSP6T00000011350

1136. 3-hydroxypalmitoyl-[acyl-carrier-protein] dehydratase
   3-hydroxyundecanoyl-[acp] <=> trans-undeca-2-enoyl-[acp] + H2O  (CCO-CYTOSOL)
   Genes: PENSP6T00000000358 or PENSP6T00000010267

1137. 3-oxoacyl-[acyl-carrier-protein] reductase
   3-oxoheptanoyl-[acp] + NADPH <=> 3-hydroxyheptanoyl-[acp] + NADP+  (CCO-CYTOSOL)
   Genes: PENSP6T00000003639 or PENSP6T00000011350

1138. 3-hydroxypalmitoyl-[acyl-carrier-protein] dehydratase
   3-hydroxyheptanoyl-[acp] <=> trans-hept-2-enoyl-[acp] + H2O  (CCO-CYTOSOL)
   Genes: PENSP6T00000000358 or PENSP6T00000010267

1139. acyl-ACP-hydrolase
   pentanoyl-[acp] + H2O => a holo-[acyl-carrier protein] + pentanoate  (CCO-CYTOSOL)
   Genes: PENSP6T00000000358 or PENSP6T00000010267

1140. long-chain-fatty-acid-CoA ligase
   ATP + CoA + pentanoate => AMP + pentanoyl-CoA + diphosphate  (CCO-CYTOSOL)
   Genes: PENSP6T00000008418

1141. enoyl-ACP reductase
   pentanoyl-[acp] + NADP+ <=> trans-pent-2-enoyl-[acp] + NADPH  (CCO-CYTOSOL)
   Genes: PENSP6T00000000358 or PENSP6T00000010267

1142. 3-hydroxypalmitoyl-[acyl-carrier-protein] dehydratase
   3-hydroxypentanoyl-[acp] <=> trans-pent-2-enoyl-[acp] + H2O  (CCO-CYTOSOL)
   Genes: PENSP6T00000000358 or PENSP6T00000010267

1143. 3-oxoacyl-[acyl-carrier-protein] reductase
   3-oxotridecanoyl-[acp] + NADPH <=> 3-hydroxytridecanoyl-[acp] + NADP+  (CCO-CYTOSOL)
   Genes: PENSP6T00000003639 or PENSP6T00000011350

1144. acyl-ACP-hydrolase
   undecanoyl-[acp] + H2O => a holo-[acyl-carrier protein] + undecanoate  (CCO-CYTOSOL)
   Genes: PENSP6T00000000358 or PENSP6T00000010267

1145. long-chain-fatty-acid-CoA ligase
   ATP + undecanoate + CoA => AMP + 3-trans-undecenoyl-CoA + diphosphate  (CCO-CYTOSOL)
   Genes: PENSP6T00000008418

1146. no name ENZRXN-22012
   3-trans-undecenoyl-CoA => 2-trans-undecenoyl-CoA  (CCO-CYTOSOL)
   Genes: PENSP6T00000003227

1147. no name ENZRXN-22013
   2-trans-undecenoyl-CoA + H2O => (3R)-hydroxy-undecanoyl-CoA  (CCO-CYTOSOL)
   Genes: PENSP6T00000001838

1148. long-chain-fatty-acid-CoA ligase
   ATP + CoA + (7Z,10Z)-hexadecadienoate => AMP + (9Z,12E)-hexadecadienoyl-CoA + diphosphate  (CCO-CYTOSOL)
   Genes: PENSP6T00000008418

1149. no name ENZRXN0-1087
   a [lipoyl-carrier protein] N6-octanoyl-L-lysine + 2 a reduced [2Fe-2S] ferredoxin + 2 S-adenosyl-L-methionine + 2 a sulfurated => 2 5'-deoxyadenosine + a [lipoyl-carrier protein]-N6-lipoyl-L-lysine + 2 L-methionine + 2 an oxidized [2Fe-2S] ferredoxin + 2 an unsulfurated  (CCO-CYTOSOL)
   Genes: PENSP6T00000009645

1150. no name ENZRXN-20733
   ATP + CoA + decanoate => AMP + decanoyl-CoA + diphosphate  (CCO-CYTOSOL)
   Genes: PENSP6T00000004377 or PENSP6T00000008418

1151. no name ENZRXN-23854
   decanal + NAD+ + H2O <=> decanoate + NADH + 2 H+  (CCO-CYTOSOL)
   Genes: PENSP6T00000002847

1152. 3-oxoacyl-[acyl-carrier-protein] synthase
   a decanoyl-[acp] + a malonyl-[acp] => a 3-oxo-dodecanoyl-[acp] + a holo-[acyl-carrier protein] + CO2  (CCO-CYTOSOL)
   Genes: PENSP6T00000003639 or PENSP6T00000011350

1153. long-chain-fatty-acid-CoA ligase
   ATP + CoA + (9Z,12E)-octadecadienoate => AMP + 9-cis, 11-trans-octadecadienoyl-CoA + diphosphate  (CCO-CYTOSOL)
   Genes: PENSP6T00000008418

1154. no name ENZRXN1G-332
   malonyl-CoA + H+ + a stearoyl-[acp] => a 3-oxo-arachidoyl-[acp] + CO2 + CoA  (CCO-CYTOSOL)
   Genes: PENSP6T00000011350

1155. 3-oxoacyl-[acyl-carrier-protein] synthase
   a malonyl-[acp] + a stearoyl-[acp] => a holo-[acyl-carrier protein] + 3-oxoicosanoyl-[acp] + CO2  (CCO-CYTOSOL)
   Genes: PENSP6T00000003639 or PENSP6T00000011350

1156. 3-oxoacyl-[acyl-carrier-protein] reductase
   3-oxoicosanoyl-[acp] + NADPH <=> NADP+ + a (3R)-3-hydroxyarachidoyl-[acp]  (CCO-CYTOSOL)
   Genes: PENSP6T00000003639 or PENSP6T00000011350

1157. enoyl-ACP reductase
   NADP+ + a stearoyl-[acp] <=> NADPH + a trans-octadec-2-enoyl-[acp]  (CCO-CYTOSOL)
   Genes: PENSP6T00000000358 or PENSP6T00000010267

1158. 3-hydroxypalmitoyl-[acyl-carrier-protein] dehydratase
   a (3R)-3-hydroxystearoyl-[acp] <=> a trans-octadec-2-enoyl-[acp] + H2O  (CCO-CYTOSOL)
   Genes: PENSP6T00000000358 or PENSP6T00000010267

1159. acyl-ACP-hydrolase
   a stearoyl-[acp] + H2O => a holo-[acyl-carrier protein] + stearate  (CCO-CYTOSOL)
   Genes: PENSP6T00000000358 or PENSP6T00000010267

1160. no name RXN-16380
   ATP + CoA + stearate => AMP + diphosphate + stearoyl-CoA  (CCO-CYTOSOL)
   Genes: PENSP6T00000004377 or PENSP6T00000008418

1161. no name ENZRXN-24828
   2 NADPH + 2 H+ + stearoyl-CoA => CoA + 1-octadecanol + 2 NADP+  (CCO-CYTOSOL)
   Genes: PENSP6T00000004096 or PENSP6T00000005474

1162. ceramide synthase
   sphinganine (C20) + stearoyl-CoA => cerebrin 2 (comp. C) + CoA  (CCO-CYTOSOL)
   Genes: PENSP6T00000004665

1163. ceramide synthase
   phytosphingosine (C20) + stearoyl-CoA => cerebrin 1 (comp. C) + CoA  (CCO-CYTOSOL)
   Genes: PENSP6T00000004665

1164. long-chain-fatty-acid-CoA ligase
   ATP + CoA + alpha-linolenate => AMP + gamma-linolenoyl-CoA + diphosphate  (CCO-CYTOSOL)
   Genes: PENSP6T00000008418

1165. triacylglycerol acylhydrolase
   a triglyceride + H2O => a 1,2-diacyl-sn-glycerol + a fatty acid  (CCO-CYTOSOL)
   Genes: PENSP6T00000010684

1166. phosphatidylglycerol phospholipase C activity
   an L-1-phosphatidyl-sn-glycerol + H2O => a 1,2-diacyl-sn-glycerol + sn-glycerol 3-phosphate + H+  (CCO-CYTOSOL)
   Genes: PENSP6T00000009799

1167. no name ENZRXN-12494
   geranylgeranyl diphosphate + a [protein]-L-cysteine <=> diphosphate + a [protein]-S-geranylgeranyl-L-cysteine  (CCO-CYTOSOL)
   Genes: (PENSP6T00000003064 or PENSP6T00000000395) and PENSP6T00000002129

1168. no name ENZRXN-17874
   isopentenyl diphosphate + geranylgeranyl diphosphate => geranylfarnesyl diphosphate + diphosphate  (CCO-CYTOSOL)
   Genes: PENSP6T00000004933 or PENSP6T00000009115

1169. no name ENZRXN-24325
   geranylfarnesyl diphosphate => stellata-2,6,19-triene + diphosphate  (CCO-CYTOSOL)
   Genes: unknown gene

1170. no name ENZRXN-24326
   stellata-2,6,19-triene + NADPH + oxygen + H+ => stellatic alcohol + NADP+ + H2O  (CCO-CYTOSOL)
   Genes: unknown gene

1171. no name ENZRXN-24327
   stellatic alcohol + NADPH + oxygen + H+ => stellatic aldehyde + NADP+ + 2 H2O  (CCO-CYTOSOL)
   Genes: unknown gene

1172. no name ENZRXN-24328
   stellatic aldehyde + NADPH + oxygen => stellatate + NADP+ + H2O  (CCO-CYTOSOL)
   Genes: unknown gene

1173. no name ENZRXN-24207
   geranylfarnesyl diphosphate + H2O => ophiobolin F + diphosphate  (CCO-CYTOSOL)
   Genes: PENSP6T00000000584 or PENSP6T00000004108 or PENSP6T00000007124

1174. no name RXN-11963
   isopentenyl diphosphate + (2E,6E)-farnesyl diphosphate <=> a di-trans, poly-cis-polyisoprenyl diphosphate + diphosphate  (CCO-CYTOSOL)
   Genes: PENSP6T00000004636

1175. (2E,6E)-farnesyl diphosphate di-trans,poly-cis-polyprenyl diphosphate synthase
   13 isopentenyl diphosphate + (2E,6E)-farnesyl diphosphate => di-trans, poly-cis-polyprenyl diphosphate (C80) + 13 diphosphate  (CCO-CYTOSOL)
   Genes: PENSP6T00000000495 and PENSP6T00000004636

1176. heme o biosynthesis
   (2E,6E)-farnesyl diphosphate + heme b + H2O <=> heme o + diphosphate  (CCO-CYTOSOL)
   Genes: PENSP6T00000011032

1177. no name ENZRXN-23350
   5,7-dihydroxy-4,6-dimethylphthalide + (2E,6E)-farnesyl diphosphate => farnesyl-5,7-dihydroxy-4,6-dimethylphthalide + diphosphate  (CCO-CYTOSOL)
   Genes: PENSP6T00000003360

1178. no name ENZRXN-12493
   (2E,6E)-farnesyl diphosphate + a [protein]-L-cysteine <=> diphosphate + a [protein] S-farnesyl-L-cysteine  (CCO-CYTOSOL)
   Genes: PENSP6T00000003136 and PENSP6T00000002129

1179. no name ENZRXN-16639
   (2E,6E)-farnesyl diphosphate + H2O => presilphiperfolan-8beta-ol + diphosphate  (CCO-CYTOSOL)
   Genes: PENSP6T00000001167

1180. squalene synthase
   2 (2E,6E)-farnesyl diphosphate + NADPH => NADP+ + 2 diphosphate + squalene  (CCO-CYTOSOL)
   Genes: PENSP6T00000007597

1181. no name ENZRXN-14710
   7 isopentenyl diphosphate + (2E,6E)-farnesyl diphosphate => all-trans-decaprenyl diphosphate + 7 diphosphate  (CCO-CYTOSOL)
   Genes: PENSP6T00000004933

1182. no name TRANS-PENTAPRENYLTRANSFERASE-RXN
   3 isopentenyl diphosphate + (2E,6E)-farnesyl diphosphate => ALL-TRANS-HEXAPRENYL-DIPHOSPHATE_CCO-CYTOSOL + 3 diphosphate  (CCO-CYTOSOL)
   Genes: unknown gene

1183. p-aminobenzoate:hexaprenyldiphosphate heaxaprenyltransferase
   ALL-TRANS-HEXAPRENYL-DIPHOSPHATE_CCO-CYTOSOL + 4-aminobenzoate => 3-hexaprenyl-4-aminobenzoate + diphosphate  (CCO-CYTOSOL)
   Genes: PENSP6T00000003153

1184. 3-h3exaprenyl-4-aminobenzoate hydroxylase
   3-hexaprenyl-4-aminobenzoate + NADPH + oxygen + H+ => 3-hexaprenyl-4-amino-5-hydroxybenzoate + NADP+ + H2O  (CCO-CYTOSOL)
   Genes: PENSP6T00000003193

1185. no name ENZRXN-14566
   4-hydroxybenzoate_CCO-CYTOSOL + ALL-TRANS-HEXAPRENYL-DIPHOSPHATE_CCO-CYTOSOL => 3-HEXAPRENYL-4-HYDROXYBENZOATE_CCO-CYTOSOL + diphosphate  (CCO-CYTOSOL)
   Genes: PENSP6T00000003153

1186. no name ENZRXN-21484
   3-HEXAPRENYL-4-HYDROXYBENZOATE_CCO-CYTOSOL + NADPH + oxygen + H+ => 3-HEXAPRENYL-45-DIHYDROXYBENZOATE_CCO-CYTOSOL + NADP+ + H2O  (CCO-CYTOSOL)
   Genes: PENSP6T00000003193

1187. no name 2.1.1.114-RXN
   3-HEXAPRENYL-45-DIHYDROXYBENZOATE_CCO-CYTOSOL + S-adenosyl-L-methionine => 3-HEXAPRENYL-4-HYDROXY-5-METHOXYBENZOATE_CCO-CYTOSOL + S-adenosyl-L-homocysteine  (CCO-CYTOSOL)
   Genes: unknown gene

1188. no name RXN3O-73
   3-HEXAPRENYL-4-HYDROXY-5-METHOXYBENZOATE_CCO-CYTOSOL => 2-HEXAPRENYL-6-METHOXYPHENOL_CCO-CYTOSOL + CO2  (CCO-CYTOSOL)
   Genes: unknown gene

1189. no name RXN3O-12
   2-HEXAPRENYL-6-METHOXYPHENOL_CCO-CYTOSOL + oxygen => 2-HEXAPRENYL-6-METHOXY-14-BENZOQUINOL_CCO-CYTOSOL + H2O  (CCO-CYTOSOL)
   Genes: unknown gene

1190. no name RXN3O-54
   2-HEXAPRENYL-6-METHOXY-14-BENZOQUINOL_CCO-CYTOSOL + S-adenosyl-L-methionine => 2-HEXAPRENYL-3-METHYL-6-METHOXY-14-BENZ_CCO-CYTOSOL + S-adenosyl-L-homocysteine  (CCO-CYTOSOL)
   Genes: unknown gene

1191. no name ENZRXN-14642
   2-HEXAPRENYL-3-METHYL-6-METHOXY-14-BENZ_CCO-CYTOSOL + NADPH + oxygen => 2-HEXAPRENYL-3-METHYL-5-HYDROXY-6-METHOX_CCO-CYTOSOL + NADP+ + H2O  (CCO-CYTOSOL)
   Genes: PENSP6T00000007903

1192. no name RXN3O-102
   2-HEXAPRENYL-3-METHYL-5-HYDROXY-6-METHOX_CCO-CYTOSOL + S-adenosyl-L-methionine => S-adenosyl-L-homocysteine + UBIQUINOL-30_CCO-CYTOSOL  (CCO-CYTOSOL)
   Genes: unknown gene

1193. no name ENZRXN-21517
   ALL-TRANS-HEXAPRENYL-DIPHOSPHATE_CCO-CYTOSOL + 4-amino-3-methoxybenzoate => 3-hexaprenyl-4-amino-5-methoxybenzoate + diphosphate  (CCO-CYTOSOL)
   Genes: PENSP6T00000003153

1194. no name ENZRXN-21516
   ALL-TRANS-HEXAPRENYL-DIPHOSPHATE_CCO-CYTOSOL + vanillate => 3-HEXAPRENYL-4-HYDROXY-5-METHOXYBENZOATE_CCO-CYTOSOL + diphosphate  (CCO-CYTOSOL)
   Genes: PENSP6T00000003153

1195. 3,4-dihydroxybenzoate: hexaprenyl-diphosphate hexaprenyltransferase
   protocatechuate + ALL-TRANS-HEXAPRENYL-DIPHOSPHATE_CCO-CYTOSOL => 3-HEXAPRENYL-45-DIHYDROXYBENZOATE_CCO-CYTOSOL + diphosphate  (CCO-CYTOSOL)
   Genes: PENSP6T00000003153

1196. no name ENZRXN-12792
   isopentenyl diphosphate <=> dimethylallyl diphosphate  (CCO-CYTOSOL)
   Genes: PENSP6T00000005299

1197. no name ENZRXN-23360
   6-hydroxy-deoxybrevianamide E + dimethylallyl diphosphate => notoamide S + diphosphate  (CCO-CYTOSOL)
   Genes: PENSP6T00000007444

1198. no name ENZRXN-6243
   dimethylallyl diphosphate + an adenosine37 in tRNA => N6-dimethylallyladenosine37 in tRNA + diphosphate  (CCO-CYTOSOL)
   Genes: PENSP6T00000008431

1199. no name ENZRXN-22958
   verruculogen + dimethylallyl diphosphate => fumitremorgin A + diphosphate  (CCO-CYTOSOL)
   Genes: PENSP6T00000003442

1200. no name ENZRXN-22762
   paxilline + 2 dimethylallyl diphosphate => 21,22-diprenylpaxilline + 2 diphosphate  (CCO-CYTOSOL)
   Genes: PENSP6T00000008332

1201. cAATRP prenyltransferase
   cyclo-acetoacetyl-L-tryptophan + dimethylallyl diphosphate => beta-cyclopiazonate + diphosphate  (CCO-CYTOSOL)
   Genes: PENSP6T00000003442

1202. no name ENZRXN-12270
   CoA + (R)-mevalonate + 2 NAD+ => (S)-3-hydroxy-3-methylglutaryl-CoA + 2 NADH + 2 H+  (CCO-CYTOSOL)
   Genes: PENSP6T00000002888

1203. no name ENZRXN0-6425
   NADH + H+ + tartronate semialdehyde => D-glycerate + NAD+  (CCO-CYTOSOL)
   Genes: PENSP6T00000009870

1204. no name ENZRXN-22994
   (7,8-dihydropterin-6-yl)methyl diphosphate + 4-aminobenzoate => 7,8-dihydropteroate + diphosphate  (CCO-CYTOSOL)
   Genes: PENSP6T00000009676

1205. no name RXN-14226
   6-(hydroxymethyl)-7,8-dihydropterin + 4-aminobenzoate <=> 7,8-dihydropteroate + H2O  (CCO-CYTOSOL)
   Genes: PENSP6T00000009676

1206. no name ENZRXN-14753
   chorismate => isochorismate  (CCO-CYTOSOL)
   Genes: PENSP6T00000000845

1207. no name ENZRXN-17353
   isochorismate => salicylate + pyruvate  (CCO-CYTOSOL)
   Genes: PENSP6T00000000845

1208. no name ENZRXN-15584
   salicylate + NADH + oxygen + 2 H+ => CO2 + catechol + NAD+ + H2O  (CCO-CYTOSOL)
   Genes: PENSP6T00000002832 or PENSP6T00000009382

1209. no name ENZRXN-16125
   catechol + oxygen => cis,cis-muconate + 2 H+  (CCO-CYTOSOL)
   Genes: PENSP6T00000005794

1210. no name O-PYROCATECHUATE-DECARBOXYLASE-RXN
   2,3-dihydroxybenzoate + H+ <=> CO2 + catechol  (CCO-CYTOSOL)
   Genes: PENSP6T00000001290

1211. no name ENZRXN-18223
   salicylate + H+ <=> CO2 + phenol  (CCO-CYTOSOL)
   Genes: PENSP6T00000005043 or PENSP6T00000010075

1212. no name ENZRXN-16193
   NADPH + oxygen + phenol + H+ => catechol + NADP+ + H2O  (CCO-CYTOSOL)
   Genes: PENSP6T00000002357

1213. no name ENZRXN-8221
   chorismate => prephenate  (CCO-CYTOSOL)
   Genes: PENSP6T00000004054

1214. no name PREPHENATEDEHYDRAT-ENZRXN
   prephenate + H+ => CO2 + 2-oxo-3-phenylpropanoate + H2O  (CCO-CYTOSOL)
   Genes: PENSP6T00000010004

1215. no name ENZRXN-21870
   NAD+ + prephenate => CO2 + NADH + 4-hydroxyphenylpyruvate  (CCO-CYTOSOL)
   Genes: PENSP6T00000010618

1216. no name CHORPYRLY-RXN
   chorismate => 4-hydroxybenzoate_CCO-CYTOSOL + pyruvate  (CCO-CYTOSOL)
   Genes: unknown gene

1217. no name ENZRXN-20156
   4-hydroxybenzoate_CCO-CYTOSOL + an isoprenoid diphosphate <=> a 4-hydroxy-3-polyprenylbenzoate + diphosphate  (CCO-CYTOSOL)
   Genes: PENSP6T00000003153

1218. polyisopentenylpyrolinate:4-hydroxybenzoate nonaprenyltransferase
   4-hydroxybenzoate_CCO-CYTOSOL + an all-trans-polyisoprenyl diphosphate => a 4-hydroxy-3-polyprenylbenzoate + diphosphate  (CCO-CYTOSOL)
   Genes: PENSP6T00000003153

1219. no name ENZRXN-24089
   nor-rubrofusarin + S-adenosyl-L-methionine => S-adenosyl-L-homocysteine + rubrofusarin + H+  (CCO-CYTOSOL)
   Genes: PENSP6T00000009004

1220. no name ENZRXN3O-11522
   a cytosine2278 in 25S rRNA + S-adenosyl-L-methionine => a 5-methylcytosine2278 in 25S rRNA + S-adenosyl-L-homocysteine + H+  (CCO-CYTOSOL)
   Genes: PENSP6T00000007463

1221. S-adenosyl-L-methionine:tRNAThr (cytosine32-N3)-methyltransferase
   a cytosine32 in tRNAthr + S-adenosyl-L-methionine => S-adenosyl-L-homocysteine + an N3-methylcytosine32 in tRNAthr  (CCO-CYTOSOL)
   Genes: PENSP6T00000009447

1222. no name ENZRXN-21790
   guanine37 in tRNAPhe + S-adenosyl-L-methionine => S-adenosyl-L-homocysteine + H+ + an N1-methylguanine37 in tRNAPhe  (CCO-CYTOSOL)
   Genes: PENSP6T00000008696

1223. no name ENZRXN0-1584
   S-adenosyl-L-methionine + a uracil54 in tRNA => S-adenosyl-L-homocysteine + H+ + a 5-methyluracil54 in tRNA  (CCO-CYTOSOL)
   Genes: PENSP6T00000006393

1224. no name RXN-13327
   an 18S rRNA pseudouridine1191 + S-adenosyl-L-methionine => an 18S rRNA N1-methylpseudouridine1191 + S-adenosyl-L-homocysteine + H+  (CCO-CYTOSOL)
   Genes: PENSP6T00000010489

1225. no name RXN-11634
   an adenine1779/adenine1780 in 18S rRNA + 4 S-adenosyl-L-methionine => an N6-dimethyladenine1779/N6-dimethyladenine1780 in 18S rRNA + 4 S-adenosyl-L-homocysteine + 4 H+  (CCO-CYTOSOL)
   Genes: PENSP6T00000004830

1226. no name ENZRXN0-2081
   a cytosine in DNA + S-adenosyl-L-methionine => a 5-methylcytosine in DNA + S-adenosyl-L-homocysteine + H+  (CCO-CYTOSOL)
   Genes: PENSP6T00000005254

1227. no name RXN-11754
   a 2-methoxy-6-all-trans-polyprenyl-1,4-benzoquinol + S-adenosyl-L-methionine => a 6-methoxy-3-methyl-2-all-trans-polyprenyl-1,4-benzoquinol + S-adenosyl-L-homocysteine + H+  (CCO-CYTOSOL)
   Genes: PENSP6T00000001301

1228. no name ENZRXN-15081
   dihydrodemethylsterigmatocystin + S-adenosyl-L-methionine => S-adenosyl-L-homocysteine + dihydrosterigmatocystin + H+  (CCO-CYTOSOL)
   Genes: PENSP6T00000009898

1229. no name RXN-14549
   adenine2142 in 25S rRNA + S-adenosyl-L-methionine => N1-methyladenine2142 in 25S rRNA + S-adenosyl-L-homocysteine + H+  (CCO-CYTOSOL)
   Genes: PENSP6T00000000645

1230. no name ENZRXN-16861
   S-adenosyl-L-methionine => S-methyl-5'-thioadenosine + 1-aminocyclopropane-1-carboxylate + H+  (CCO-CYTOSOL)
   Genes: PENSP6T00000000668

1231. no name _4.1.99.4-RXN
   1-aminocyclopropane-1-carboxylate + H2O => 2-oxobutanoate + ammonium  (CCO-CYTOSOL)
   Genes: PENSP6T00000000231

1232. no name ENZRXN66-1180
   a [protein]-L-beta-isoaspartate + S-adenosyl-L-methionine => S-adenosyl-L-homocysteine + a protein L-beta-isoaspartate alpha-methyl ester  (CCO-CYTOSOL)
   Genes: PENSP6T00000000020

1233. no name ENZRXN3O-11521
   a cytosine2870 in 25S rRNA + S-adenosyl-L-methionine => a 5-methylcytosine2870 in 25S rRNA + S-adenosyl-L-homocysteine + H+  (CCO-CYTOSOL)
   Genes: PENSP6T00000006100

1234. no name ENZRXN-20208
   an N-terminal-PPK-[protein] + 2 S-adenosyl-L-methionine => 2 S-adenosyl-L-homocysteine + an N terminal N,N-dimethyl-PPK-[protein] + 2 H+  (CCO-CYTOSOL)
   Genes: PENSP6T00000007333

1235. no name ENZRXN-18375
   S-adenosyl-L-methionine + a guanosine34 in tRNA => a 2'-O-methylguanosine34 in tRNA + S-adenosyl-L-homocysteine + H+  (CCO-CYTOSOL)
   Genes: PENSP6T00000005411

1236. no name CARNOSINE-N-METHYLTRANSFERASE-RXN
   carnosine + S-adenosyl-L-methionine => S-adenosyl-L-homocysteine + anserine + H+  (CCO-CYTOSOL)
   Genes: PENSP6T00000009158

1237. no name ENZRXN0-6243
   a cytidine 32 in tRNA + S-adenosyl-L-methionine => a 2'-O-methylcytidine32 in tRNA + S-adenosyl-L-homocysteine + H+  (CCO-CYTOSOL)
   Genes: PENSP6T00000005411

1238. no name ENZRXN-20209
   an N-terminal-(A/S)PK-[protein] + 3 S-adenosyl-L-methionine => 3 S-adenosyl-L-homocysteine + an N terminal N,N,N-trimethyl-(A/S)PK-[protein] + 3 H+  (CCO-CYTOSOL)
   Genes: PENSP6T00000007333

1239. botryococcene c-methyltransferase
   C30 botryococcene + S-adenosyl-L-methionine => S-adenosyl-L-homocysteine + showacene + H+  (CCO-CYTOSOL)
   Genes: PENSP6T00000010039

1240. showacene c-methyltransferase
   showacene + S-adenosyl-L-methionine => S-adenosyl-L-homocysteine + 3,20-dimethyl-1,2,21,22-tetradehydro-2,3,20,21-tetrahydrobotryococcene + H+  (CCO-CYTOSOL)
   Genes: PENSP6T00000010039

1241. no name ENZRXN6666-4125
   dopamine + S-adenosyl-L-methionine => S-adenosyl-L-homocysteine + 3-methoxytyramine + H+  (CCO-CYTOSOL)
   Genes: PENSP6T00000000604 or PENSP6T00000001759

1242. no name RXN-14438
   L-histidine + S-adenosyl-L-methionine => S-adenosyl-L-homocysteine + Nalpha-methyl-L-histidine + H+  (CCO-CYTOSOL)
   Genes: PENSP6T00000003785

1243. no name ENZRXN-11862
   H+ + S-adenosyl-L-methionine => CO2 + S-adenosyl 3-(methylthio)propylamine  (CCO-CYTOSOL)
   Genes: PENSP6T00000011412

1244. no name _2.1.1.85-RXN
   a [protein]-L-histidine + S-adenosyl-L-methionine => S-adenosyl-L-homocysteine + H+ + a [protein] Ntau-methyl-histidine  (CCO-CYTOSOL)
   Genes: PENSP6T00000004013

1245. no name ENZRXN-19192
   a guanine10 in tRNA + S-adenosyl-L-methionine => S-adenosyl-L-homocysteine + H+ + an N2-methylguanine10 in tRNA  (CCO-CYTOSOL)
   Genes: PENSP6T00000003322 and PENSP6T00000009452

1246. no name RXN-14550
   adenine645 in 25S rRNA + S-adenosyl-L-methionine => N1-methyladenine645 in 25S rRNA + S-adenosyl-L-homocysteine + H+  (CCO-CYTOSOL)
   Genes: PENSP6T00000001439

1247. no name ENZRXN-19195
   a guanine26 in tRNA + S-adenosyl-L-methionine => S-adenosyl-L-homocysteine + H+ + an N2-methylguanine26 in tRNA  (CCO-CYTOSOL)
   Genes: PENSP6T00000004929

1248. no name ENZRXN-19193
   S-adenosyl-L-methionine + an N2-methylguanine26 in tRNA => S-adenosyl-L-homocysteine + H+ + an N2dimethylguanine26 in tRNA  (CCO-CYTOSOL)
   Genes: PENSP6T00000004929

1249. ubiquinone biosynthesis methyltransferase
   6-methoxy-2-all-trans-octaprenyl-1,4-benzoquinone + S-adenosyl-L-methionine => S-adenosyl-L-homocysteine + 3-methyl-6-methoxy-2-octaprenyl-1,4-benzoquinone  (CCO-CYTOSOL)
   Genes: PENSP6T00000001301

1250. 2-octaprenyl-3-methyl-6-methoxy-1,4-benzoquinol hydroxylase
   3-methyl-6-methoxy-2-octaprenyl-1,4-benzoquinone + NADPH + oxygen => NADP+ + 3-demethylubiquinol-8 + H2O  (CCO-CYTOSOL)
   Genes: PENSP6T00000007903

1251. no name ENZRXN-8787
   8-amino-7-oxononanoate + S-adenosyl-L-methionine <=> 7,8-diaminopelargonate + S-adenosyl-4-methylthio-2-oxobutanoate  (CCO-CYTOSOL)
   Genes: PENSP6T00000001490 or PENSP6T00000009181 or PENSP6T00000007077

1252. no name DETHIOBIOTIN-SYN-ENZRXN
   ATP + CO2 + 7,8-diaminopelargonate => ADP + dethiobiotin + 3 H+ + phosphate  (CCO-CYTOSOL)

1253. no name ENZRXN3O-11524
   a uracil2634 in 25S rRNA + S-adenosyl-L-methionine => an N3-methyluracil2634 in 25S rRNA + S-adenosyl-L-homocysteine + H+  (CCO-CYTOSOL)
   Genes: PENSP6T00000004419

1254. no name ENZRXN-22144
   a [glycine-cleavage complex H protein] N6-octanoyl-L-lysine + 2 a reduced [2Fe-2S] ferredoxin + 2 S-adenosyl-L-methionine + 2 a sulfurated => 2 5'-deoxyadenosine + 2 L-methionine + 2 an oxidized [2Fe-2S] ferredoxin + a [glycine-cleavage complex H protein] N6-lipoyl-L-lysine + 2 an unsulfurated  (CCO-CYTOSOL)
   Genes: PENSP6T00000009645

1255. no name ENZRXN3O-11523
   a uracil2843 in 25S rRNA + S-adenosyl-L-methionine => an N3-methyluracil2843 in 25S rRNA + S-adenosyl-L-homocysteine + H+  (CCO-CYTOSOL)
   Genes: PENSP6T00000005021

1256. no name ENZRXN-16903
   L-dopa + S-adenosyl-L-methionine => S-adenosyl-L-homocysteine + 3-O-methyldopa + H+  (CCO-CYTOSOL)
   Genes: PENSP6T00000000604 or PENSP6T00000001759

1257. 5,10-methylenetetrahydrofolate:NAD+ oxidoreductase
   a 5,10-methylene-tetrahydrofolate + NAD+ => a 5,10-methenyltetrahydrofolate + NADH  (CCO-CYTOSOL)
   Genes: PENSP6T00000005058

1258. no name _1.5.1.15-RXN
   a 5,10-methylene-tetrahydrofolate + NAD+ => a 5,10-methenyltetrahydrofolate + NADH  (CCO-CYTOSOL)
   Genes: PENSP6T00000005058

1259. 10-formyltetrahydrofolate amidohydrolase
   an N10-formyl-tetrahydrofolate + H2O => formate + H+ + a tetrahydrofolate  (CCO-CYTOSOL)
   Genes: PENSP6T00000009599

1260. 10-formyltetrahydrofolate amidohydrolase
   an N10-formyl-tetrahydrofolate + H2O => formate + tetrahydropteroyl mono-L-glutamate  (CCO-CYTOSOL)
   Genes: PENSP6T00000009599

1261. no name ENZRXN3O-1467
   5-formamido-1-(5-phospho-D-ribosyl)-imidazole-4-carboxamide => IMP + H2O  (CCO-CYTOSOL)
   Genes: PENSP6T00000004141

1262. no name RXN-14189
   hydrogen peroxide + methanol => formaldehyde + 2 H2O  (CCO-CYTOSOL)
   Genes: PENSP6T00000009411 or PENSP6T00000009590 or PENSP6T00000010551

1263. no name ENZRXN-20433
   cocaine + ethanol <=> cocaethylene + methanol  (CCO-CYTOSOL)
   Genes: PENSP6T00000002069 or PENSP6T00000003627 or PENSP6T00000005535 or PENSP6T00000007938 or PENSP6T00000008261 or PENSP6T00000008609 or PENSP6T00000008953 or PENSP6T00000010985

1264. no name ENZRXN-23441
   methanol + NAD+ => formaldehyde + NADH + H+  (CCO-CYTOSOL)
   Genes: PENSP6T00000002340 or PENSP6T00000009016

1265. no name URACIL-PRIBOSYLTRANS-ENZRXN
   5-phospho-alpha-D-ribose 1-diphosphate + uracil => diphosphate + UMP  (CCO-CYTOSOL)
   Genes: PENSP6T00000010848

1266. no name URACIL-5-CARBOXYLATE-DECARBOXYLASE-RXN
   uracil 5-carboxylate + H+ <=> CO2 + uracil  (CCO-CYTOSOL)
   Genes: PENSP6T00000001885

1267. no name ENZRXN-13371
   ATP + H+ + 5-phospho-alpha-D-ribose 1-diphosphate => 1-(5-phospho-beta-D-ribosyl)-ATP + diphosphate  (CCO-CYTOSOL)
   Genes: PENSP6T00000006797

1268. no name ENZRXN-13373
   1-(5-phospho-beta-D-ribosyl)-ATP + H2O => 1-(5-phospho-beta-D-ribosyl)-AMP + diphosphate + 2 H+  (CCO-CYTOSOL)

1269. no name ENZRXN-13374
   1-(5-phospho-beta-D-ribosyl)-AMP + H2O => 1-(5-phospho-beta-D-ribosyl)-5-[(5-phosphoribosylamino)methylideneamino]imidazole-4-carboxamide  (CCO-CYTOSOL)

1270. no name ENZRXN-2787
   1-(5-phospho-beta-D-ribosyl)-5-[(5-phosphoribosylamino)methylideneamino]imidazole-4-carboxamide => phosphoribulosylformimino-AICAR-phosphate  (CCO-CYTOSOL)
   Genes: PENSP6T00000001045

1271. no name ENZRXN-15302
   malonyl-CoA + a myristoyl-[acp] + H+ => a 3-oxo-palmitoyl-[acp] + CO2 + CoA  (CCO-CYTOSOL)
   Genes: PENSP6T00000003639

1272. 3-oxoacyl-[acyl-carrier-protein] reductase
   a 3-oxo-palmitoyl-[acp] + NADPH <=> NADP+ + a (3R)-3-hydroxypalmitoyl-[acp]  (CCO-CYTOSOL)
   Genes: PENSP6T00000003639 or PENSP6T00000011350

1273. 3-hydroxypalmitoyl-[acyl-carrier-protein] dehydratase
   a (3R)-3-hydroxypalmitoyl-[acp] <=> a trans hexadecenoyl-[acp] + H2O  (CCO-CYTOSOL)
   Genes: PENSP6T00000000358 or PENSP6T00000010267

1274. enoyl-ACP reductase
   NADP+ + a palmitoyl-[acp] <=> a trans hexadecenoyl-[acp] + NADPH  (CCO-CYTOSOL)
   Genes: PENSP6T00000000358 or PENSP6T00000010267

1275. no name ENZRXN-23329
   alpha-linolenoyl-CoA + malonyl-CoA + H+ => CO2 + CoA + 3-oxo-icosatrienoyl-CoA  (CCO-CYTOSOL)
   Genes: PENSP6T00000010048

1276. no name ENZRXN-15160
   a 1-(3-amino-5-hydroxyphenyl)ethan-1-one -[PKS-acp] + 2 (S)-methylmalonyl-CoA + malonyl-CoA + NADPH + 4 H+ => 3 CO2 + 3 CoA + NADP+ + a 8-(3-amino-5-hydroxyphenyl)-8-hydroxy-3,7-dimethyloctane-2,4,6-trione -[PKS-acp]  (CCO-CYTOSOL)
   Genes: PENSP6T00000010813

1277. no name ENZRXN-22984
   a holo-2-methylbutanoate polyketide synthase + 2 malonyl-CoA + 2 NADPH + 3 H+ + S-adenosyl-L-methionine => (S)-2-methylbutanoyl-[2-methylbutanoate polyketide synthase] + S-adenosyl-L-homocysteine + 2 CO2 + 2 CoA + 2 NADP+ + H2O  (CCO-CYTOSOL)
   Genes: PENSP6T00000001218 or PENSP6T00000007229 or PENSP6T00000010026

1278. no name ENZRXN-22979
   (S)-2-methylbutanoyl-[2-methylbutanoate polyketide synthase] + monacolin J acid => lovastatin acid + a holo-2-methylbutanoate polyketide synthase  (CCO-CYTOSOL)
   Genes: PENSP6T00000001408

1279. no name ENZRXN-22974
   lovastatin nonaketide synthase + 9 malonyl-CoA + 11 NADPH + 19 H+ + S-adenosyl-L-methionine => S-adenosyl-L-homocysteine + 9 CO2 + 9 CoA + dihydromonacolin L-[lovastatin nonaketide synthase] + 11 NADP+ + 6 H2O  (CCO-CYTOSOL)
   Genes: (PENSP6T00000008927 or PENSP6T00000003847) and (PENSP6T00000008295 or PENSP6T00000008564 or PENSP6T00000010552 or PENSP6T00000003302 or PENSP6T00000000876 or PENSP6T00000004926 or PENSP6T00000008341 or PENSP6T00000001594 or PENSP6T00000011576 or PENSP6T00000009921 or PENSP6T00000004932)